One subsystem of EMBL GEMs Clostridium amylolyticum DSM 21864, a genome-scale metabolic model of Clostridium amylolyticum DSM 21864: 106 reactions and 49 genes.
The model file names no subsystems; reactions are grouped by the subsystem or pathway that their identifiers have in BiGG, VMH, KEGG or MetaCyc, so a group may be only a fragment of its pathway.

1. 3-oxoacyl-[acyl-carrier-protein] reductase (n-C4:0), EC 1.1.1.100
   Acetoacetyl-ACP + H+ + Nicotinamide adenine dinucleotide phosphate - reduced <=> (3R)-3-Hydroxyacyl-[acyl-carrier protein] + Nicotinamide adenine dinucleotide phosphate  (cytosol)
   Genes: WP_073004703.1 or WP_073005627.1 or WP_073006427.1

2. 3-hydroxyacyl-[acyl-carrier-protein] dehydratase (n-C4:0), EC 4.2.1.58
   (3R)-3-Hydroxyacyl-[acyl-carrier protein] => But-2-enoyl-[acyl-carrier protein] + H2O  (cytosol)
   Genes: WP_073004709.1

3. Enoyl-[acyl-carrier-protein] reductase (NADH) (n-C4:0), EC 2.3.1.-
   But-2-enoyl-[acyl-carrier protein] + H+ + Nicotinamide adenine dinucleotide - reduced => Butyryl-ACP (n-C4:0ACP) + Nicotinamide adenine dinucleotide  (cytosol)
   Genes: WP_073004699.1

4. 3-oxoacyl-[acyl-carrier-protein] synthase (n-C6:0), EC 2.3.1.86
   Butyryl-ACP (n-C4:0ACP) + H+ + Malonyl-[acyl-carrier protein] => 3-Oxohexanoyl-[acyl-carrier protein] + Acyl carrier protein + CO2  (cytosol)
   Genes: WP_073004705.1

5. 3-oxoacyl-[acyl-carrier-protein] reductase (n-C6:0), EC 2.3.1.86
   3-Oxohexanoyl-[acyl-carrier protein] + H+ + Nicotinamide adenine dinucleotide phosphate - reduced <=> (R)-3-Hydroxyhexanoyl-[acyl-carrier protein] + Nicotinamide adenine dinucleotide phosphate  (cytosol)
   Genes: WP_073004703.1 or WP_073005627.1 or WP_073006427.1

6. 3-hydroxyacyl-[acyl-carrier-protein] dehydratase (n-C6:0), EC 4.2.1.59
   (R)-3-Hydroxyhexanoyl-[acyl-carrier protein] => H2O + Trans-Hex-2-enoyl-[acyl-carrier protein]  (cytosol)
   Genes: WP_073004709.1

7. Enoyl-[acyl-carrier-protein] reductase (NADH) (n-C6:0), EC 2.3.1.-
   H+ + Nicotinamide adenine dinucleotide - reduced + Trans-Hex-2-enoyl-[acyl-carrier protein] => Hexanoyl-ACP (n-C6:0ACP) + Nicotinamide adenine dinucleotide  (cytosol)
   Genes: WP_073004699.1

8. 3-oxoacyl-[acyl-carrier-protein] synthase (n-C8:0), EC 2.3.1.86
   H+ + Hexanoyl-ACP (n-C6:0ACP) + Malonyl-[acyl-carrier protein] => 3-Oxooctanoyl-[acyl-carrier protein] + Acyl carrier protein + CO2  (cytosol)
   Genes: WP_073004705.1

9. 3-oxoacyl-[acyl-carrier-protein] reductase (n-C8:0), EC 2.3.1.86
   3-Oxooctanoyl-[acyl-carrier protein] + H+ + Nicotinamide adenine dinucleotide phosphate - reduced <=> (R)-3-Hydroxyoctanoyl-[acyl-carrier protein] + Nicotinamide adenine dinucleotide phosphate  (cytosol)
   Genes: WP_073004703.1 or WP_073005627.1 or WP_073006427.1

10. 3-hydroxyacyl-[acyl-carrier-protein] dehydratase (n-C8:0), EC 4.2.1.59
   (R)-3-Hydroxyoctanoyl-[acyl-carrier protein] => H2O + Trans-Oct-2-enoyl-[acyl-carrier protein]  (cytosol)
   Genes: WP_073004709.1

11. Enoyl-[acyl-carrier-protein] reductase (NADH) (n-C8:0), EC 2.3.1.-
   H+ + Nicotinamide adenine dinucleotide - reduced + Trans-Oct-2-enoyl-[acyl-carrier protein] => Nicotinamide adenine dinucleotide + Octanoyl-ACP (n-C8:0ACP)  (cytosol)
   Genes: WP_073004699.1

12. 3-oxoacyl-[acyl-carrier-protein] synthase (n-C10:0), EC 2.3.1.86
   H+ + Malonyl-[acyl-carrier protein] + Octanoyl-ACP (n-C8:0ACP) => 3-Oxodecanoyl-[acyl-carrier protein] + Acyl carrier protein + CO2  (cytosol)
   Genes: WP_073004705.1

13. 3-oxoacyl-[acyl-carrier-protein] reductase (n-C10:0), EC 2.3.1.86
   3-Oxodecanoyl-[acyl-carrier protein] + H+ + Nicotinamide adenine dinucleotide phosphate - reduced <=> (R)-3-Hydroxydecanoyl-[acyl-carrier protein] + Nicotinamide adenine dinucleotide phosphate  (cytosol)
   Genes: WP_073004703.1 or WP_073005627.1 or WP_073006427.1

14. 3-hydroxyacyl-[acyl-carrier-protein] dehydratase (n-C10:0), EC 4.2.1.59
   (R)-3-Hydroxydecanoyl-[acyl-carrier protein] => H2O + Trans-Dec-2-enoyl-[acyl-carrier protein]  (cytosol)
   Genes: WP_073004709.1

15. Enoyl-[acyl-carrier-protein] reductase (NADH) (n-C10:0), EC 2.3.1.-
   H+ + Nicotinamide adenine dinucleotide - reduced + Trans-Dec-2-enoyl-[acyl-carrier protein] => Decanoyl-ACP (n-C10:0ACP) + Nicotinamide adenine dinucleotide  (cytosol)
   Genes: WP_073004699.1

16. 3-oxoacyl-[acyl-carrier-protein] synthase (n-C12:0), EC 2.3.1.86
   Decanoyl-ACP (n-C10:0ACP) + H+ + Malonyl-[acyl-carrier protein] => 3-Oxododecanoyl-[acyl-carrier protein] + Acyl carrier protein + CO2  (cytosol)
   Genes: WP_073004705.1

17. 3-oxoacyl-[acyl-carrier-protein] reductase (n-C12:0), EC 2.3.1.86
   3-Oxododecanoyl-[acyl-carrier protein] + H+ + Nicotinamide adenine dinucleotide phosphate - reduced <=> (R)-3-Hydroxydodecanoyl-[acyl-carrier protein] + Nicotinamide adenine dinucleotide phosphate  (cytosol)
   Genes: WP_073004703.1 or WP_073005627.1 or WP_073006427.1

18. 3-hydroxyacyl-[acyl-carrier-protein] dehydratase (n-C12:0), EC 4.2.1.59
   (R)-3-Hydroxydodecanoyl-[acyl-carrier protein] => H2O + Trans-Dodec-2-enoyl-[acyl-carrier protein]  (cytosol)
   Genes: WP_073004709.1

19. Enoyl-[acyl-carrier-protein] reductase (NADH) (n-C12:0), EC 2.3.1.-
   H+ + Nicotinamide adenine dinucleotide - reduced + Trans-Dodec-2-enoyl-[acyl-carrier protein] => Dodecanoyl-ACP (n-C12:0ACP) + Nicotinamide adenine dinucleotide  (cytosol)
   Genes: WP_073004699.1

20. 3-oxoacyl-[acyl-carrier-protein] synthase (n-C14:0), EC 2.3.1.86
   Dodecanoyl-ACP (n-C12:0ACP) + H+ + Malonyl-[acyl-carrier protein] => 3-Oxotetradecanoyl-[acyl-carrier protein] + Acyl carrier protein + CO2  (cytosol)
   Genes: WP_073004705.1

21. 3-oxoacyl-[acyl-carrier-protein] reductase (n-C14:0), EC 2.3.1.86
   3-Oxotetradecanoyl-[acyl-carrier protein] + H+ + Nicotinamide adenine dinucleotide phosphate - reduced <=> (R)-3-Hydroxytetradecanoyl-[acyl-carrier protein] + Nicotinamide adenine dinucleotide phosphate  (cytosol)
   Genes: WP_073004703.1 or WP_073005627.1 or WP_073006427.1

22. 3-hydroxyacyl-[acyl-carrier-protein] dehydratase (n-C14:0), EC 4.2.1.59
   (R)-3-Hydroxytetradecanoyl-[acyl-carrier protein] => H2O + Trans-Tetradec-2-enoyl-[acyl-carrier protein]  (cytosol)
   Genes: WP_073004709.1

23. Enoyl-[acyl-carrier-protein] reductase (NADH) (n-C14:0), EC 2.3.1.-
   H+ + Nicotinamide adenine dinucleotide - reduced + Trans-Tetradec-2-enoyl-[acyl-carrier protein] => Myristoyl-ACP (n-C14:0ACP) + Nicotinamide adenine dinucleotide  (cytosol)
   Genes: WP_073004699.1

24. 3-oxoacyl-[acyl-carrier-protein] synthase (n-C16:0), EC 2.3.1.86
   H+ + Malonyl-[acyl-carrier protein] + Myristoyl-ACP (n-C14:0ACP) => 3-Oxohexadecanoyl-[acyl-carrier protein] + Acyl carrier protein + CO2  (cytosol)
   Genes: WP_073004705.1

25. 3-oxoacyl-[acyl-carrier-protein] reductase (n-C16:0), EC 2.3.1.86
   3-Oxohexadecanoyl-[acyl-carrier protein] + H+ + Nicotinamide adenine dinucleotide phosphate - reduced <=> R-3-hydroxypalmitoyl-[acyl-carrier protein] + Nicotinamide adenine dinucleotide phosphate  (cytosol)
   Genes: WP_073004703.1 or WP_073005627.1 or WP_073006427.1

26. 3-hydroxyacyl-[acyl-carrier-protein] dehydratase (n-C16:0), EC 4.2.1.59
   R-3-hydroxypalmitoyl-[acyl-carrier protein] => H2O + Trans-Hexadec-2-enoyl-[acyl-carrier protein]  (cytosol)
   Genes: WP_073004709.1

27. Enoyl-[acyl-carrier-protein] reductase (NADH) (n-C16:0), EC 1.3.1.9
   H+ + Nicotinamide adenine dinucleotide - reduced + Trans-Hexadec-2-enoyl-[acyl-carrier protein] => Nicotinamide adenine dinucleotide + Palmitoyl-ACP (n-C16:0ACP)  (cytosol)
   Genes: WP_073004699.1

28. 3-oxoacyl-[acyl-carrier-protein] synthase (n-C18:0), EC 2.3.1.41
   H+ + Malonyl-[acyl-carrier protein] + Palmitoyl-ACP (n-C16:0ACP) => 3-Oxooctadecanoyl-[acyl-carrier protein] + Acyl carrier protein + CO2  (cytosol)
   Genes: WP_073004705.1

29. 3-oxoacyl-[acyl-carrier-protein] reductase (n-C18:0), EC 1.1.1.100
   3-Oxooctadecanoyl-[acyl-carrier protein] + H+ + Nicotinamide adenine dinucleotide phosphate - reduced <=> (R)-3-Hydroxyoctadecanoyl-[acyl-carrier protein] + Nicotinamide adenine dinucleotide phosphate  (cytosol)
   Genes: WP_073004703.1 or WP_073005627.1 or WP_073006427.1

30. 3-hydroxyacyl-[acyl-carrier-protein] dehydratase (n-C18:0), EC 4.2.1.61
   (R)-3-Hydroxyoctadecanoyl-[acyl-carrier protein] => H2O + Trans-octadec-2-enoyl-[acyl-carrier protein]  (cytosol)
   Genes: WP_073004709.1

31. Enoyl-[acyl-carrier-protein] reductase (NADH) (n-C18:0), EC 1.3.1.9
   H+ + Nicotinamide adenine dinucleotide - reduced + Trans-octadec-2-enoyl-[acyl-carrier protein] => Nicotinamide adenine dinucleotide + Octadecanoyl-ACP (n-C18:0ACP)  (cytosol)
   Genes: WP_073004699.1

32. Acyl-[acyl-carrier-protein] synthetase (n-C14:0), EC 6.2.1.20
   Acyl carrier protein + ATP + Tetradecanoate (n-C14:0) => AMP + Myristoyl-ACP (n-C14:0ACP) + Diphosphate  (cytosol)

33. Acyl-[acyl-carrier-protein] synthetase  (n-C16:0), EC 6.2.1.20
   Acyl carrier protein + ATP + Hexadecanoate (n-C16:0) => AMP + Palmitoyl-ACP (n-C16:0ACP) + Diphosphate  (cytosol)

34. Acyl-[acyl-carrier-protein] synthetase  (n-C18:1)
   Acyl carrier protein + ATP + Octadecenoate (n-C18:1) => AMP + Cis-octadec-11-enoyl-[acyl-carrier protein] (n-C18:1) + Diphosphate  (cytosol)

35. Acyl-[acyl-carrier-protein] synthetase  (n-C18:0), EC 6.2.1.20
   Acyl carrier protein + ATP + Octadecanoate (n-C18:0) => AMP + Octadecanoyl-ACP (n-C18:0ACP) + Diphosphate  (cytosol)

36. Acyl-[acyl-carrier-protein] synthetase  (n-C12:0), EC 6.2.1.
   Acyl carrier protein + ATP + Dodecanoate (n-C12:0) => AMP + Dodecanoyl-ACP (n-C12:0ACP) + Diphosphate  (cytosol)

37. Trans-2-decenoyl-ACP isomerase
   Trans-Dec-2-enoyl-[acyl-carrier protein] <=> Cis-dec-3-enoyl-[acyl-carrier protein] (n-C10:1)  (cytosol)

38. 3-oxoacyl-[acyl-carrier-protein] synthase (n-C12:1), EC 2.3.1.41
   Cis-dec-3-enoyl-[acyl-carrier protein] (n-C10:1) + H+ + Malonyl-[acyl-carrier protein] => 3-oxo-cis-dodec-5-enoyl-[acyl-carrier protein] + Acyl carrier protein + CO2  (cytosol)
   Genes: WP_073004705.1

39. 3-oxoacyl-[acyl-carrier-protein] reductase (n-C12:1), EC 1.1.1.100
   3-oxo-cis-dodec-5-enoyl-[acyl-carrier protein] + H+ + Nicotinamide adenine dinucleotide phosphate - reduced => (R)-3-hydroxy-cis-dodec-5-enoyl-[acyl-carrier protein] + Nicotinamide adenine dinucleotide phosphate  (cytosol)
   Genes: WP_073004703.1 or WP_073005627.1 or WP_073006427.1

40. 3-hydroxyacyl-[acyl-carrier-protein] dehydratase (n-C12:1), EC 4.2.1.61
   (R)-3-hydroxy-cis-dodec-5-enoyl-[acyl-carrier protein] => H2O + Trans-3-cis-5-dodecenoyl-[acyl-carrier protein]  (cytosol)
   Genes: WP_073004709.1

41. Enoyl-[acyl-carrier-protein] reductase (NADH) (n-C12:1), EC 1.3.1.9
   H+ + Nicotinamide adenine dinucleotide - reduced + Trans-3-cis-5-dodecenoyl-[acyl-carrier protein] => Cis-dodec-5-enoyl-[acyl-carrier protein] (n-C12:1) + Nicotinamide adenine dinucleotide  (cytosol)
   Genes: WP_073004699.1

42. 3-oxoacyl-[acyl-carrier-protein] synthase (n-C14:1), EC 2.3.1.41
   Cis-dodec-5-enoyl-[acyl-carrier protein] (n-C12:1) + H+ + Malonyl-[acyl-carrier protein] => 3-oxo-cis-myristol-7-eoyl-[acyl-carrier protein] + Acyl carrier protein + CO2  (cytosol)
   Genes: WP_073004705.1

43. 3-oxoacyl-[acyl-carrier-protein] reductase (n-C14:1), EC 1.1.1.100
   3-oxo-cis-myristol-7-eoyl-[acyl-carrier protein] + H+ + Nicotinamide adenine dinucleotide phosphate - reduced => (R)-3-hydroxy-cis-myristol-7-eoyl-[acyl-carrier protein] + Nicotinamide adenine dinucleotide phosphate  (cytosol)
   Genes: WP_073004703.1 or WP_073005627.1 or WP_073006427.1

44. 3-hydroxyacyl-[acyl-carrier-protein] dehydratase (n-C14:1), EC 4.2.1.61
   (R)-3-hydroxy-cis-myristol-7-eoyl-[acyl-carrier protein] => H2O + Trans-3-cis-7-myristoleoyl-[acyl-carrier protein]  (cytosol)
   Genes: WP_073004709.1

45. Enoyl-[acyl-carrier-protein] reductase (NADH) (n-C14:1), EC 1.3.1.9
   H+ + Nicotinamide adenine dinucleotide - reduced + Trans-3-cis-7-myristoleoyl-[acyl-carrier protein] => Nicotinamide adenine dinucleotide + Cis-tetradec-7-enoyl-[acyl-carrier protein] (n-C14:1)  (cytosol)
   Genes: WP_073004699.1

46. 3-oxoacyl-[acyl-carrier-protein] synthase (n-C16:1), EC 2.3.1.41
   H+ + Malonyl-[acyl-carrier protein] + Cis-tetradec-7-enoyl-[acyl-carrier protein] (n-C14:1) => 3-oxo-cis-palm-9-eoyl-[acyl-carrier protein] + Acyl carrier protein + CO2  (cytosol)
   Genes: WP_073004705.1

47. 3-oxoacyl-[acyl-carrier-protein] reductase (n-C16:1), EC 1.1.1.100
   3-oxo-cis-palm-9-eoyl-[acyl-carrier protein] + H+ + Nicotinamide adenine dinucleotide phosphate - reduced => (R)-3-hydroxy-cis-palm-9-eoyl-[acyl-carrier protein] + Nicotinamide adenine dinucleotide phosphate  (cytosol)
   Genes: WP_073004703.1 or WP_073005627.1 or WP_073006427.1

48. 3-hydroxyacyl-[acyl-carrier-protein] dehydratase (n-C16:1), EC 4.2.1.61
   (R)-3-hydroxy-cis-palm-9-eoyl-[acyl-carrier protein] => H2O + Trans-3-cis-9-palmitoleoyl-[acyl-carrier protein]  (cytosol)
   Genes: WP_073004709.1

49. Enoyl-[acyl-carrier-protein] reductase (NADH) (n-C16:1), EC 1.3.1.9
   H+ + Nicotinamide adenine dinucleotide - reduced + Trans-3-cis-9-palmitoleoyl-[acyl-carrier protein] => Cis-hexadec-9-enoyl-[acyl-carrier protein] (n-C16:1) + Nicotinamide adenine dinucleotide  (cytosol)
   Genes: WP_073004699.1

50. 3-oxoacyl-[acyl-carrier-protein] synthase (n-C18:1), EC 2.3.1.179
   H+ + Cis-hexadec-9-enoyl-[acyl-carrier protein] (n-C16:1) + Malonyl-[acyl-carrier protein] => 3-oxo-cis-vacc-11-enoyl-[acyl-carrier protein] + Acyl carrier protein + CO2  (cytosol)
   Genes: WP_073004705.1

51. 3-oxoacyl-[acyl-carrier-protein] reductase (n-C18:1), EC 1.1.1.100
   3-oxo-cis-vacc-11-enoyl-[acyl-carrier protein] + H+ + Nicotinamide adenine dinucleotide phosphate - reduced => (R)-3-hydroxy-cis-vacc-11-enoyl-[acyl-carrier protein] + Nicotinamide adenine dinucleotide phosphate  (cytosol)
   Genes: WP_073004703.1 or WP_073005627.1 or WP_073006427.1

52. 3-hydroxyacyl-[acyl-carrier-protein] dehydratase (n-C18:1), EC 4.2.1.61
   (R)-3-hydroxy-cis-vacc-11-enoyl-[acyl-carrier protein] => H2O + Trans-3-cis-11-vacceoyl-[acyl-carrier protein]  (cytosol)
   Genes: WP_073004709.1

53. Enoyl-[acyl-carrier-protein] reductase (NADH) (n-C18:1), EC 1.3.1.9
   H+ + Nicotinamide adenine dinucleotide - reduced + Trans-3-cis-11-vacceoyl-[acyl-carrier protein] => Nicotinamide adenine dinucleotide + Cis-octadec-11-enoyl-[acyl-carrier protein] (n-C18:1)  (cytosol)
   Genes: WP_073004699.1

54. D-alanine-D-alanine ligase (reversible), EC 6.3.2.4
   2 D-Alanine + ATP <=> ADP + D-Alanyl-D-alanine + H+ + Phosphate  (cytosol)
   Genes: WP_073008528.1

55. UDP-N-acetylmuramoyl-L-alanyl-D-glutamyl-meso-2,6-diaminopimeloyl-D-alanyl-D-alanine synthetase, EC 6.3.2.10
   D-Alanyl-D-alanine + ATP + UDP-N-acetylmuramoyl-L-alanyl-D-gamma-glutamyl-meso-2,6-diaminopimelate => ADP + H+ + Phosphate + UDP-N-acetylmuramoyl-L-alanyl-D-glutamyl-meso-2,6-diaminopimeloyl-D-alanyl-D-alanine  (cytosol)
   Genes: WP_073009446.1

56. Phospho-N-acetylmuramoyl-pentapeptide-transferase (meso-2,6-diaminopimelate), EC 2.7.8.13
   Undecaprenyl phosphate + UDP-N-acetylmuramoyl-L-alanyl-D-glutamyl-meso-2,6-diaminopimeloyl-D-alanyl-D-alanine => Undecaprenyl-diphospho-N-acetylmuramoyl-L-alanyl-D-glutamyl-meso-2,6-diaminopimeloyl-D-alanyl-D-alanine + UMP  (cytosol)
   Genes: WP_073009443.1

57. UDP-N-acetylglucosamine-N-acetylmuramyl-(pentapeptide)pyrophosphoryl-undecaprenol N-acetylglucosamine transferase, EC 2.4.1.227
   UDP-N-acetyl-D-glucosamine + Undecaprenyl-diphospho-N-acetylmuramoyl-L-alanyl-D-glutamyl-meso-2,6-diaminopimeloyl-D-alanyl-D-alanine => H+ + Undecaprenyl-diphospho-N-acetylmuramoyl-(N-acetylglucosamine)-L-ala-D-glu-meso-2,6-diaminopimeloyl-D-ala-D-ala + UDP  (cytosol)
   Genes: WP_073003771.1 or WP_073005122.1

58. PBP substrate translocator
   Undecaprenyl-diphospho-N-acetylmuramoyl-(N-acetylglucosamine)-L-ala-D-glu-meso-2,6-diaminopimeloyl-D-ala-D-ala [cytosol] <=> Undecaprenyl-diphospho-N-acetylmuramoyl-(N-acetylglucosamine)-L-ala-D-glu-meso-2,6-diaminopimeloyl-D-ala-D-ala [extracellular space]
   Genes: WP_073009435.1

59. Murein polymerizing transglycosylase 2 (three linked units)
   Two linked disacharide pentapeptide murein units (uncrosslinked, middle of chain) + Undecaprenyl-diphospho-N-acetylmuramoyl-(N-acetylglucosamine)-L-ala-D-glu-meso-2,6-diaminopimeloyl-D-ala-D-ala => H+ + Three linked disacharide pentapeptide murein units (uncrosslinked, middle of chain) + Undecaprenyl diphosphate  (extracellular space)
   Genes: WP_073004617.1

60. Murein crosslinking transpeptidase 1A:(A2pm->D-ala) (periplasm)
   Three linked disacharide pentapeptide murein units (uncrosslinked, middle of chain) => 2 D-Alanine + Three disacharide linked murein units (pentapeptide crosslinked tetrapeptide (A2pm->D-ala) tetrapeptide corsslinked tetrapeptide (A2pm->D-ala)) (middle of chain)  (extracellular space)
   Genes: WP_073004617.1 or WP_083599715.1

61. Murein D,D-carboxypeptidase (murein5px4px4p) (periplasm), EC 3.4.16.4
   H2O + Three disacharide linked murein units (pentapeptide crosslinked tetrapeptide (A2pm->D-ala) tetrapeptide corsslinked tetrapeptide (A2pm->D-ala)) (middle of chain) => D-Alanine + Three disacharide linked murein units (tetrapeptide crosslinked tetrapeptide (A2pm->D-ala) & tetrapeptide corsslinked tetrapeptide (A2pm->D-ala)) (middle of chain)  (extracellular space)
   Genes: WP_073009282.1 or WP_073009300.1

62. Undecaprenyl-diphosphatase (periplasm)
   H2O + Undecaprenyl diphosphate => H+ + Phosphate + Undecaprenyl phosphate  (extracellular space)
   Genes: WP_073009732.1

63. Murein polymerizing transglycosylase
   2 Undecaprenyl-diphospho-N-acetylmuramoyl-(N-acetylglucosamine)-L-ala-D-glu-meso-2,6-diaminopimeloyl-D-ala-D-ala => 2 H+ + Two linked disacharide pentapeptide murein units (uncrosslinked, middle of chain) + 2 Undecaprenyl diphosphate  (extracellular space)
   Genes: WP_073004617.1

64. Murein crosslinking transpeptidase 1A:(A2pm->D-ala) (periplasm)
   Two linked disacharide pentapeptide murein units (uncrosslinked, middle of chain) => D-Alanine + Two disacharide linked murein units, pentapeptide crosslinked tetrapeptide (A2pm->D-ala) (middle of chain)  (extracellular space)
   Genes: WP_073004617.1 or WP_083599715.1

65. Murein D,D-carboxypeptidase (murein5px4p) (periplasm), EC 3.4.16.4
   H2O + Two disacharide linked murein units, pentapeptide crosslinked tetrapeptide (A2pm->D-ala) (middle of chain) => D-Alanine + Two disacharide linked murein units, tetrapeptide corsslinked tetrapeptide (A2pm->D-ala) (middle of chain)  (extracellular space)
   Genes: WP_073009282.1 or WP_073009300.1

66. Murein crosslinking transpeptidase 1B:(A2pm->A2pm) (periplasm)
   Two linked disacharide pentapeptide murein units (uncrosslinked, middle of chain) => D-Alanyl-D-alanine + Two disacharide linked murein units, pentapeptide corsslinked tripeptide (A2pm->A2pm) (middle of chain)  (extracellular space)
   Genes: WP_073004617.1

67. Murein D,D-carboxypeptidase (murein5p5p) (periplasm), EC 3.4.16.4
   H2O + Two linked disacharide pentapeptide murein units (uncrosslinked, middle of chain) => D-Alanine + Two linked disacharide pentapeptide and tetrapeptide murein units (uncrosslinked, middle of chain)  (extracellular space)
   Genes: WP_073009282.1 or WP_073009300.1

68. Murein D,D-carboxypeptidase (murein5p4p) (periplasm), EC 3.4.16.4
   H2O + Two linked disacharide pentapeptide and tetrapeptide murein units (uncrosslinked, middle of chain) => D-Alanine + Two linked disacharide tetrapeptide murein units (uncrosslinked, middle of chain)  (extracellular space)
   Genes: WP_073009282.1 or WP_073009300.1

69. Fatty-acid-CoA thioesterase (hexadecanoate), EC 3.1.2.22
   H2O + Palmitoyl-CoA (n-C16:0CoA) => Coenzyme A + H+ + Hexadecanoate (n-C16:0)  (cytosol)

70. Fatty-acid-CoA thioesterase (hexanoate)
   H2O + Hexanoyl-CoA (n-C6:0CoA) => Coenzyme A + H+ + Hexanoate (n-C6:0)  (cytosol)

71. Fatty-acid-CoA ligase (dodecanoate transport via vectoral Co-A coupling)
   ATP [cytosol] + Coenzyme A [cytosol] + Dodecanoate (n-C12:0) [periplasm] + H+ [periplasm] => AMP [cytosol] + Dodecanoyl-CoA (n-C12:0CoA) [cytosol] + H+ [cytosol] + Diphosphate [cytosol]

72. Fatty-acid-CoA ligase (tetradecanoate transport via vectoral Co-A coupling)
   ATP [cytosol] + Coenzyme A [cytosol] + H+ [periplasm] + Tetradecanoate (n-C14:0) [periplasm] => AMP [cytosol] + H+ [cytosol] + Diphosphate [cytosol] + Tetradecanoyl-CoA (n-C14:0CoA) [cytosol]

73. Fatty-acid-CoA ligase (tetradecenoate transport via vectoral Co-A coupling)
   ATP [cytosol] + Coenzyme A [cytosol] + H+ [periplasm] + Tetradecenoate (n-C14:1) [periplasm] => AMP [cytosol] + H+ [cytosol] + Diphosphate [cytosol] + Tetradecenoyl-CoA (n-C14:1CoA) [cytosol]

74. Fatty-acid-CoA thioesterase (tetradecenoate)
   H2O + Tetradecenoyl-CoA (n-C14:1CoA) => Coenzyme A + H+ + Tetradecenoate (n-C14:1)  (cytosol)

75. Fatty-acid-CoA ligase (hexadecenoate transport via vectoral Co-A coupling)
   ATP [cytosol] + Coenzyme A [cytosol] + H+ [periplasm] + Hexadecenoate (n-C16:1) [periplasm] => AMP [cytosol] + H+ [cytosol] + Hexadecenoyl-CoA (n-C16:1CoA) [cytosol] + Diphosphate [cytosol]

76. Fatty-acid-CoA ligase (octadecanoate transport via vectoral Co-A coupling)
   ATP [cytosol] + Coenzyme A [cytosol] + H+ [periplasm] + Octadecanoate (n-C18:0) [periplasm] => AMP [cytosol] + H+ [cytosol] + Diphosphate [cytosol] + Stearoyl-CoA (n-C18:0CoA) [cytosol]

77. Fatty-acid-CoA ligase (octadecenoate transport via vectoral Co-A coupling)
   ATP [cytosol] + Coenzyme A [cytosol] + H+ [periplasm] + Octadecenoate (n-C18:1) [periplasm] => AMP [cytosol] + H+ [cytosol] + Octadecenoyl-CoA (n-C18:1CoA) [cytosol] + Diphosphate [cytosol]

78. Fatty-acid-CoA thioesterase (octadecenoate)
   H2O + Octadecenoyl-CoA (n-C18:1CoA) => Coenzyme A + H+ + Octadecenoate (n-C18:1)  (cytosol)

79. Glucosamine-1-phosphate N-acetyltransferase, EC 2.3.1.157
   Acetyl-CoA + D-Glucosamine 1-phosphate => N-Acetyl-D-glucosamine 1-phosphate + Coenzyme A + H+  (cytosol)
   Genes: WP_073006610.1 or WP_073010097.1 or WP_083599992.1

80. UDP-N-acetylglucosamine diphosphorylase, EC 2.7.7.23
   N-Acetyl-D-glucosamine 1-phosphate + H+ + UTP => Diphosphate + UDP-N-acetyl-D-glucosamine  (cytosol)
   Genes: WP_073006610.1 or WP_073010097.1 or WP_083599992.1

81. UDP-N-acetylglucosamine 1-carboxyvinyltransferase, EC 2.5.1.7
   Phosphoenolpyruvate + UDP-N-acetyl-D-glucosamine => Phosphate + UDP-N-acetyl-3-O-(1-carboxyvinyl)-D-glucosamine  (cytosol)
   Genes: WP_073005062.1 or WP_073006027.1

82. UDP-N-acetylenolpyruvoylglucosamine reductase, EC 1.3.1.98
   H+ + Nicotinamide adenine dinucleotide phosphate - reduced + UDP-N-acetyl-3-O-(1-carboxyvinyl)-D-glucosamine => Nicotinamide adenine dinucleotide phosphate + UDP-N-acetylmuramate  (cytosol)
   Genes: WP_073006688.1

83. UDP-N-acetylmuramoyl-L-alanine synthetase, EC 6.3.2.8
   L-Alanine + ATP + UDP-N-acetylmuramate => ADP + H+ + Phosphate + UDP-N-acetylmuramoyl-L-alanine  (cytosol)
   Genes: WP_073010109.1

84. UDP-N-acetylmuramoyl-L-alanyl-D-glutamate synthetase, EC 6.3.2.9
   ATP + D-Glutamate + UDP-N-acetylmuramoyl-L-alanine => ADP + H+ + Phosphate + UDP-N-acetylmuramoyl-L-alanyl-D-glutamate  (cytosol)
   Genes: WP_073009942.1

85. UDP-N-acetylmuramoyl-L-alanyl-D-glutamyl-meso-2,6-diaminopimelate synthetase, EC 6.3.2.13
   Meso-2,6-Diaminoheptanedioate + ATP + UDP-N-acetylmuramoyl-L-alanyl-D-glutamate => ADP + H+ + Phosphate + UDP-N-acetylmuramoyl-L-alanyl-D-gamma-glutamyl-meso-2,6-diaminopimelate  (cytosol)
   Genes: WP_073010186.1 or WP_083599956.1

86. Alpha-D-glucose cytidylyltransferase, EC 2.7.7.33
   CTP + D-Glucose 1-phosphate + H+ <=> Diphosphate + CDP-glucose  (cytosol)
   Genes: WP_073012889.1

87. CDP glucose 4 6 dehydratase, EC 4.2.1.45
   CDP-glucose => H2O + CDP-4-dehydro-6-deoxy-D-glucose  (cytosol)

88. CDP 4 dehydro 6 deoxyglucose reductase
   H+ + Nicotinamide adenine dinucleotide - reduced + CDP-4-dehydro-6-deoxy-D-glucose => H2O + Nicotinamide adenine dinucleotide + CDP-4-dehydro-3-6-dideoxy-D-glucose  (cytosol)

89. CDP abequose synthase
   H+ + Nicotinamide adenine dinucleotide - reduced + CDP-4-dehydro-3-6-dideoxy-D-glucose => Nicotinamide adenine dinucleotide + CDP-abequose  (cytosol)

90. Abequosyl transferase
   CDP-abequose + Undecaprenyl diphosphate galactose-rhamnose-mannose => CDP + H+ + Undecaprenyl diphosphate galactose-rhamnose-mannose-abequose  (cytosol)

91. O-antigen Acetyl-Transferase
   Acetyl-CoA + Undecaprenyl diphosphate galactose-rhamnose-mannose-abequose => Coenzyme A + Undecaprenyl diphosphate galactose-rhamnose-mannose-abequose-acetyl  (cytosol)

92. Glucose-1-phosphate thymidylyltransferase, EC 2.7.7.24
   DTTP + D-Glucose 1-phosphate + H+ => DTDPglucose + Diphosphate  (cytosol)
   Genes: WP_073010742.1 or WP_073010748.1 or WP_073012889.1

93. DTDPglucose 4,6-dehydratase, EC 4.2.1.46
   DTDPglucose => DTDP-4-dehydro-6-deoxy-D-glucose + H2O  (cytosol)
   Genes: WP_073005307.1 or WP_073010714.1 or WP_073010746.1 or WP_073012297.1

94. DTDP-4-dehydrorhamnose 3,5-epimerase, EC 5.1.3.13
   DTDP-4-dehydro-6-deoxy-D-glucose => DTDP-4-dehydro-6-deoxy-L-mannose  (cytosol)
   Genes: WP_073010744.1

95. DTDP-4-dehydrorhamnose reductase, EC 1.1.1.133
   DTDP-4-dehydro-6-deoxy-L-mannose + H+ + Nicotinamide adenine dinucleotide phosphate - reduced => DTDP-L-rhamnose + Nicotinamide adenine dinucleotide phosphate  (cytosol)
   Genes: WP_073010671.1 or WP_073010727.1 or WP_083600005.1

96. Rhamnosyl transferase
   DTDP-L-rhamnose + Undecaprenyl diphosphate galactose => DTDP + H+ + Undecaprenyl diphosphate galactose-rhamnose  (cytosol)

97. Mannosyl transferase
   GDP-D-mannose + Undecaprenyl diphosphate galactose-rhamnose => GDP + H+ + Undecaprenyl diphosphate galactose-rhamnose-mannose  (cytosol)

98. UTP-glucose-1-phosphate uridylyltransferase (irreversible), EC 2.7.7.9
   D-Glucose 1-phosphate + H+ + UTP => Diphosphate + UDPglucose  (cytosol)
   Genes: WP_073006608.1 or WP_073010631.1

99. Glutamine-fructose-6-phosphate transaminase, EC 2.6.1.16
   D-Fructose 6-phosphate + L-Glutamine => D-Glucosamine 6-phosphate + L-Glutamate  (cytosol)
   Genes: WP_073006276.1 or WP_073006375.1 or WP_073007099.1

100. Phosphoglucosamine mutase, EC 5.4.2.10
   D-Glucosamine 1-phosphate <=> D-Glucosamine 6-phosphate  (cytosol)
   Genes: WP_073007075.1

101. Glutamate racemase, EC 5.1.1.3
   D-Glutamate <=> L-Glutamate  (cytosol)
   Genes: WP_073005403.1

102. Mannose-1-phosphate guanylyltransferase (GDP), EC 2.7.7.22
   GDP + H+ + D-Mannose 1-phosphate => GDP-D-mannose + Phosphate  (cytosol)
   Genes: WP_073007567.1

103. GDP-mannose mannosyl hydrolase
   GDP-D-mannose + H2O => GDP + H+ + D-Mannose  (cytosol)
   Genes: WP_073006052.1

104. Murein D,D-carboxypeptidase (murein5p3p) (periplasm), EC 3.4.16.4
   H2O + Two linked disacharide pentapeptide and tripeptide murein units (uncrosslinked, middle of chain) => D-Alanine + Two linked disacharide tetrapeptide and tripeptide murein units (uncrosslinked, middle of chain)  (extracellular space)
   Genes: WP_073009282.1 or WP_073009300.1

105. Undecaprenyl-diphosphatase
   H2O + Undecaprenyl diphosphate => H+ + Phosphate + Undecaprenyl phosphate  (cytosol)
   Genes: WP_073005813.1 or WP_073009732.1 or WP_073010796.1

106. Undecaprenol-phosphate galactosephosphotransferase
   2 H+ + Undecaprenyl phosphate + UDPgalactose => UMP + Undecaprenyl diphosphate galactose  (cytosol)

Genes: WP_073004709.1, WP_073004703.1, WP_073005627.1, WP_073006427.1, WP_073004705.1, WP_073008528.1, WP_073004699.1, WP_073006610.1, WP_073010097.1, WP_083599992.1, WP_073012889.1, WP_073010742.1, WP_073010748.1, WP_073006608.1, WP_073010631.1, WP_073006052.1, WP_073006276.1, WP_073006375.1, WP_073007099.1, WP_073005403.1, WP_073007567.1, WP_073004617.1, WP_083599715.1, WP_073009282.1, WP_073009300.1, WP_073009443.1, WP_073007075.1, WP_073010744.1, WP_073010671.1, WP_073010727.1, WP_083600005.1, WP_073005307.1, WP_073010714.1, WP_073010746.1, WP_073012297.1, WP_073010186.1, WP_083599956.1, WP_073009435.1, WP_073005062.1, WP_073006027.1, WP_073003771.1, WP_073005122.1, WP_073009942.1, WP_073010109.1, WP_073006688.1, WP_073005813.1, WP_073009732.1, WP_073010796.1, WP_073009446.1

Subsystem: Cell Envelope Biosynthesis